Organism: Vibrio navarrensis. Proteins placed by automatic annotation (unreviewed entries).

Sub-pathway: malonyl-CoA from acetyl-CoA
Step 1 of 1: biotin carboxylase (EC 6.3.4.14). Genes: EA26_20330 (A0A099MHS3)
  N(6)-biotinyl-L-lysyl-[protein] + hydrogencarbonate + ATP = N(6)-carboxybiotinyl-L-lysyl-[protein] + ADP + phosphate + H(+) [RHEA:13501]
Step 1 of 1: acetyl-CoA carboxytransferase (EC 2.1.3.15). Genes: accA (EA26_17330, A0A099LNM2), accD (EA26_13970, A0A099LYP7), accD (EA26_16770, A0A099MRS0)
  N(6)-carboxybiotinyl-L-lysyl-[protein] + acetyl-CoA = N(6)-biotinyl-L-lysyl-[protein] + malonyl-CoA [RHEA:54728]

Pathway: malonyl-CoA biosynthesis (lipid metabolism) in Vibrio navarrensis.
